One subsystem of EMBL GEMs Paenibacillus yonginensis DCY84, a genome-scale metabolic model of Paenibacillus yonginensis DCY84: 9 reactions and 7 genes.
The model file names no subsystems; reactions are grouped by the subsystem or pathway that their identifiers have in BiGG, VMH, KEGG or MetaCyc, so a group may be only a fragment of its pathway.

- L-alanine-L-glutamate + H2O => L-Alanine + L-Glutamate in the cytosol. L-alanyl-gamma-L-glutamate peptidase (EC 3.4.13.18), encoded by WP_068696045.1.
- H2O + Two disacharide linked murein units, tetrapeptide corsslinked tetrapeptide (A2pm->D-ala) (middle of chain) => Two linked disacharide tetrapeptide murein units (uncrosslinked, middle of chain) in the periplasm. Murein D,D-endopeptidase (murein4px4p) (periplasm), no gene assigned.
- Two linked disacharide tetrapeptide murein units (uncrosslinked, middle of chain) => 2 N-Acetyl-D-glucosamine(anhydrous)N-Acetylmuramyl-tetrapeptide in the periplasm. Murein lytic transglycosylase (murein4p4p) (periplasm), encoded by WP_068694375.1 or WP_068696498.1.
- N-Acetyl-D-glucosamine(anhydrous)N-Acetylmuramyl-tetrapeptide + H2O => L-alanine-D-glutamate-meso-2,6-diaminoheptanedioate-D-alanine + N-Acetyl-D-glucosamine(anhydrous)N-Acetylmuramic acid in the periplasm. N-Acetyl-D-glucosamine(anhydrous)N-Acetylmuramyl-tetrapeptide amidase (periplasm), encoded by WP_083180130.1 or WP_083180216.1.
- L-alanine-D-glutamate-meso-2,6-diaminoheptanedioate-D-alanine + H2O => L-alanine-D-glutamate-meso-2,6-diaminoheptanedioate + D-Alanine in the periplasm. Tetrapeptide L,D-carboxypeptidase (periplasm), no gene assigned.
- H2O + Two disacharide linked murein units, pentapeptide corsslinked tripeptide (A2pm->A2pm) (middle of chain) => Two linked disacharide pentapeptide and tripeptide murein units (uncrosslinked, middle of chain) in the periplasm. Murein L,D-endopeptidase (murein5px3p) (periplasm), encoded by WP_068694653.1 or WP_068698354.1.
- Two linked disacharide tetrapeptide and tripeptide murein units (uncrosslinked, middle of chain) => N-Acetyl-D-glucosamine(anhydrous)N-Acetylmuramyl-tripeptide + N-Acetyl-D-glucosamine(anhydrous)N-Acetylmuramyl-tetrapeptide in the periplasm. Murein lytic transglycosylase (murein4p3p) (periplasm), encoded by WP_068694375.1 or WP_068696498.1.
- N-Acetyl-D-glucosamine(anhydrous)N-Acetylmuramyl-tripeptide + H2O => L-alanine-D-glutamate-meso-2,6-diaminoheptanedioate + N-Acetyl-D-glucosamine(anhydrous)N-Acetylmuramic acid in the periplasm. N-Acetyl-D-glucosamine(anhydrous)N-Acetylmuramyl-tripeptide amidase (periplasm), encoded by WP_083180130.1 or WP_083180216.1.
- Two linked disacharide tripeptide murein units (uncrosslinked, middle of chain) => 2 N-Acetyl-D-glucosamine(anhydrous)N-Acetylmuramyl-tripeptide in the periplasm. Murein lytic transglycosylase (murein3p3p) (periplasm), encoded by WP_068694375.1 or WP_068696498.1.

Genes: WP_083180130.1, WP_083180216.1, WP_068696045.1, WP_068694653.1, WP_068698354.1, WP_068694375.1, WP_068696498.1

Subsystem: Murein Recycling